GMP biosynthesis in Aspergillus leporis

Class: Purine metabolism. Proteins placed by automatic annotation (unreviewed entries).

Sub-pathway: GMP from XMP (L-Gln route)
Step 1 of 1: GMP synthase (glutamine-hydrolyzing) (EC 6.3.5.2). Genes: BDV29DRAFT_168657 (A0A5N5XD22)
  XMP + L-glutamine + ATP + H2O = GMP + L-glutamate + AMP + diphosphate + 2 H(+) [RHEA:11680]
